Oxidative phosphorylation in Littorina littorea

Class: Energy metabolism. Proteins placed by automatic annotation (unreviewed entries).

Member: cytochrome-c oxidase (EC 7.1.1.9). Genes: COI (B5AV76), Q714Q6, coi (Q7Y987), COX1 (A0A1L6KUP5)
  4 Fe(II)-[cytochrome c] + O2 + 8 H(+)(in) = 4 Fe(III)-[cytochrome c] + 2 H2O + 4 H(+)(out) [RHEA:11436]
